# Clec2l
Organism: Rattus norvegicus (translated from human by orthology)
Evidence: text mining, prediction, high-throughput screens or automatic expansion of pathway diagrams; not curated as such by hand
Identifier: Q0ZCA7
Protein name: C-type lectin domain family 2 member L

Text-mined or predicted regulation:
- Transcription factors without a cited paper, each regulates transcription of Clec2l: A0A8I5ZMQ8, Egr1, Fos [PAZAR, DoRothEA confidence D]